Polypeptide chain elongation in Pseudohoeflea suaedae

Class: Protein biosynthesis. Proteins placed by automatic annotation (unreviewed entries).

Other members. Genes: efp (E2A64_11210, A0A4R5PJM5)
